Organism: Pedobacter roseus. Proteins placed by automatic annotation (unreviewed entries).

Sub-pathway: D-xylulose 5-phosphate from L-arabinose (bacterial route)
Step 1 of 3: L-arabinose isomerase (EC 5.3.1.4). Genes: araA (H9L23_10370, A0A7G9QM69)
  beta-L-arabinopyranose = L-ribulose [RHEA:14821]
Step 2 of 3: ribulokinase (EC 2.7.1.16). Genes: H9L23_10380 (A0A7G9QM71)
  L-ribulose + ATP = L-ribulose 5-phosphate + ADP + H(+) [RHEA:22072]

Pathway: L-arabinose degradation via L-ribulose (carbohydrate degradation) in Pedobacter roseus.
